Organism: Lotus japonicus
Source: MapMan bin assignment (MapMan store resource 543)

Subgroup 1 (3):
lotjagi5g1v0131000, lotjagi2g1v0210600, lotjagi3g1v0322300

Subgroup 2 (2):
lotjagi1g1v0425700, lotjagi5g1v0009600_lc

MapMan bin: Chromatin organisation > post-translational histone modification > histone methylation > KDM1-type histone demethylase activities
Identifier: 12.3.1.3
Parent bin: Chromatin organisation > post-translational histone modification > histone methylation
Child terms with annotated genes: Chromatin organisation > post-translational histone modification > histone methylation > KDM1-type histone demethylase activities > histone demethylase (KDM1a/b/c) (3); Chromatin organisation > post-translational histone modification > histone methylation > KDM1-type histone demethylase activities > histone demethylase (KDM1d) (2)
